One subsystem of EMBL GEMs Thermosipho affectus ik275mar, a genome-scale metabolic model of Thermosipho affectus ik275mar: 3 reactions and 1 gene.
The model file names no subsystems; reactions are grouped by the subsystem or pathway that their identifiers have in BiGG, VMH, KEGG or MetaCyc, so a group may be only a fragment of its pathway.

1. 2 Methylprop 2 enoyl CoA  2 Methylbut 2 enoyl CoA, EC 4.2.1.17
   H2O + Trans-2-Methylbut-2-enoyl-CoA ⇌ (S)-3-Hydroxy-2-methylbutyryl-CoA  (cytosol)

2. 3 hydroxyacyl CoA dehydrogenase  2 Methylacetoacetyl CoA, EC 1.1.1.35
   NAD+ + (S)-3-Hydroxy-2-methylbutyryl-CoA ⇌ H+ + NADH + 2-Methyl-3-acetoacetyl-CoA  (cytosol)

3. 2-Methylacetyl-CoA thiolase, EC 2.3.1.9
   CoA + 2-Methyl-3-acetoacetyl-CoA → Acetyl-CoA + Propanoyl-CoA  (cytosol)
   Genes: WP_077198464.1

Subsystem: Valine, leucine and isoleucine degradation